A KEGG organism pathway
Organism: Larimichthys crocea (large yellow croaker) (Eukaryotes > Animals > Fishes > other Teleostei)
Genes are placed on KEGG's reference pathway by orthology. The organism may not use every step.

Interactions and regulation (reference wiring, genes placed by orthology):
- The complex of atrip + atr phosphorylates fancm, fanca, fancg and fanci.
- fancm binds faap24 and cenps/cenpx.
- faap24 binds telo2.
- telo2 activates atr.
- atr phosphorylates brca1.
- The complex of usp1 + wdr48b inhibits fancl.
- The complex of fancm + fancg + fancl + faap100 + fanca + fancb + ube2t + cenps/cenpx + fancc + faap24 + hes1/hes4/104920985 [HES1] + fance + fancf ubiquitinates fanci and fancd2.
- fancd2 activates brca2 and fan1.
- fan1 activates the complex of mlh1 + pms2.
- The complex of blm + rmi1 + rmi2 + top3a/top3b binds fancm and rpa1 group (rpa1, rpa2, rpa3, 104929452 [RFA1], 104924892 [RFA2]).
- brip1 binds the complex of palb2 + brca2.
- brip1 activates the complex of mlh1 + pms2.
- The complex of palb2 + brca2 activates rad51c.

Genes:
- rev3l (104922942): DNA polymerase zeta catalytic subunit [K02350; EC 2.7.7.7]
- top3a (104932066): DNA topoisomerase 3-alpha [K03165; EC 5.6.2.1]
- top3b (104936612): DNA topoisomerase 3-beta-1 isoform X1 [K03165; EC 5.6.2.1]
- polh (104930696): DNA polymerase eta [K03509; EC 2.7.7.7]
- poli (104919013): DNA polymerase iota isoform X1 [K03510; EC 2.7.7.7]
- polk (104929274): DNA polymerase kappa [K03511; EC 2.7.7.7]
- rev1 (104929425): DNA repair protein REV1 [K03515; EC 2.7.7.-]
- 104920985: hairy and enhancer of split 1 [K06054]
- hes1 (104923504): hairy and enhancer of split 1 [K06054]
- hes4 (104927063): hairy and enhancer of split 1 [K06054]
- atr (104935263): serine/threonine-protein kinase ATR [K06640; EC 2.7.11.1]
- rpa1 (104923537): replication factor A1 [K07466]
- 104929452: replication factor A1 [K07466]
- mlh1 (104925823): DNA mismatch repair protein MLH1 [K08734]
- brca2 (109139185): breast cancer type 2 susceptibility protein [K08775]
- mus81 (104933602): crossover junction endonuclease MUS81 [K08991; EC 3.1.22.-]
- slx4 (104921990): structure-specific endonuclease subunit SLX4 (BTB/POZ domain-containing protein 12) [K10484]
- brca1 (104930986): breast cancer type 1 susceptibility protein isoform X1 [K10605; EC 2.3.2.27]
- fancl (104928965): E3 ubiquitin-protein ligase FANCL isoform X1 [K10606; EC 2.3.2.27]
- rpa2 (104919561): replication factor A2 [K10739]
- 104924892: replication factor A2 [K10739]
- rpa3 (104938493): replication factor A3 [K10740]
- ercc1 (104928744): DNA excision repair protein ERCC-1 [K10849]
- pms2 (104918058): DNA mismatch repair protein PMS2 [K10858]
- rad51c (104935484): RAD51-like protein 2 [K10870]
- fanca (104937191): fanconi anemia group A protein [K10888]
- fancb (104925032): fanconi anemia group B protein [K10889]
- fancc (104920680): fanconi anemia group C protein [K10890]
- fancd2 (104930499): fanconi anemia group D2 protein [K10891]
- fance (104933419): fanconi anemia group E protein [K10892]
- fancf (104932017): fanconi anemia group F protein [K10893]
- fancg (104921295): fanconi anemia group G protein [K10894]
- fanci (104925276): fanconi anemia group I protein [K10895]
- fancm (104940415): fanconi anemia group M protein [K10896]
- palb2 (104921197): partner and localizer of BRCA2 [K10897]
- faap24 (104927018): fanconi anemia-associated protein [K10898]
- blm (104917830): Bloom syndrome protein isoform X2 [K10901; EC 5.6.2.4]
- atrip (104917947): ATR interacting protein [K10905]
- rmi1 (104920262): RecQ-mediated genome instability protein 1 [K10990]
- faap100 (104918080): fanconi anemia core complex 100 kDa subunit [K10993]
- telo2 (104919683): telomere length regulation protein TEL2 homolog [K11137]
- cenps (104920525): centromere protein S-like [K11511]
- usp1 (104919030): ubiquitin carboxyl-terminal hydrolase 1 isoform X1 [K11832; EC 3.4.19.12]
- ube2t (104931908): ubiquitin-conjugating enzyme E2 T [K13960; EC 2.3.2.23]
- slx1b (104935667): structure-specific endonuclease subunit SLX1 [K15078; EC 3.6.1.-]
- cenpx (104918325): centromere protein X [K15360]
- wdr48b (104927950): WD repeat-containing protein 48 [K15361]
- brip1 (104930587): Fanconi anemia group J protein isoform X7 [K15362; EC 5.6.2.3]
- fan1 (104937850): fanconi-associated nuclease 1 [K15363; EC 3.1.21.-, 3.1.4.1]
- rmi2 (104918715): RecQ-mediated genome instability protein 2 [K15365]
- poln (104932928): DNA polymerase nu isoform X1 [K16618; EC 2.7.7.7]

This pathway is Fanconi anemia pathway - Larimichthys crocea (large yellow croaker).
KEGG pathway lco03460
Class: Genetic Information Processing > Replication and repair

The Fanconi anemia pathway is required for the efficient repair of damaged DNA, especially interstrand cross-links (ICLs). DNA ICL is directly recognized by FANCM and associated proteins, that recruit the FA core complex. The FA core complex monoubiquitinates FANCD2 and FANCI. The monoubiquitinated FANCD2/FANCI becomes an active form and interacts with a series of DNA repair proteins and facilitates downstream repair pathways. Fanconi anemia is caused by mutations in one of at least 13 FA genes and is characterized by congenital growth abnormalities, bone marrow failure and cancer predisposition.
